Glycogen biosynthesis in Metschnikowia bicuspidata var. bicuspidata NRRL YB-4993

Class: Glycan biosynthesis. Proteins placed by automatic annotation (unreviewed entries).

Member: glycogen(starch) synthase (EC 2.4.1.11). Genes: METBIDRAFT_40758 (A0A1A0HC46)
  [(1->4)-alpha-D-glucosyl](n) + UDP-alpha-D-glucose = [(1->4)-alpha-D-glucosyl](n+1) + UDP + H(+) [RHEA:18549]
Other members. Genes: METBIDRAFT_48090 (A0A1A0GZ52)
